# Fatty acid biosynthesis - Empidonax traillii (willow flycatcher)
KEGG pathway etl00061
Organism: Empidonax traillii (willow flycatcher) (Eukaryotes > Animals > Birds > Passeriformes)
Projected from a reference pathway through KEGG orthologs, so not all of it need apply to this organism.
Class: Metabolism > Lipid metabolism

## Fatty acid biosynthesis, elongation (module M00083, complete in this genome)
1. Acetyl-[acyl-carrier protein] + Malonyl-[acyl-carrier protein] => Acetoacetyl-[acp]. Acetyl-[acyl-carrier protein] + Malonyl-[acyl-carrier protein] <=> Acetoacetyl-[acp] + CO2 + Acyl-carrier protein (R04355, EC 2.3.1.179, 2.3.1.85). Catalysed by fatty acid synthase, animal type: FASN (114060364); 3-oxoacyl-[acyl-carrier-protein] synthase II: OXSM (114056103).
2. Acetoacetyl-[acp] <=> (3R)-3-Hydroxybutanoyl-[acyl-carrier protein]. (3R)-3-Hydroxybutanoyl-[acyl-carrier protein] + NADP+ <=> Acetoacetyl-[acp] + NADPH + H+ (R04533, EC 2.3.1.85, 1.1.1.-). Catalysed by fatty acid synthase, animal type: FASN; carbonyl reductase 4 / 3-oxoacyl-[acyl-carrier protein] reductase beta subunit: CBR4 (114064977).
3. (3R)-3-Hydroxybutanoyl-[acyl-carrier protein] <=> But-2-enoyl-[acyl-carrier protein]. (3R)-3-Hydroxybutanoyl-[acyl-carrier protein] <=> But-2-enoyl-[acyl-carrier protein] + H2O (R04428, EC 2.3.1.85, 4.2.1.-). Catalysed by fatty acid synthase, animal type: FASN; 3-hydroxyacyl-thioester dehydratase, animal type: HTD2 (114056798).
4. But-2-enoyl-[acyl-carrier protein] <=> Butyryl-[acp]. Butyryl-[acp] + NADP+ <=> But-2-enoyl-[acyl-carrier protein] + NADPH + H+ (R04430, EC 2.3.1.85, 1.3.1.-). Catalysed by fatty acid synthase, animal type: FASN; mitochondrial enoyl-[acyl-carrier protein] reductase / trans-2-enoyl-CoA reductase: MECR (114069774).
5. Butyryl-[acp] + Malonyl-[acyl-carrier protein] => 3-Oxohexanoyl-[acp]. Butyryl-[acp] + Malonyl-[acyl-carrier protein] <=> 3-Oxohexanoyl-[acp] + CO2 + Acyl-carrier protein (R04952, EC 2.3.1.179, 2.3.1.85). Catalysed by fatty acid synthase, animal type: FASN; 3-oxoacyl-[acyl-carrier-protein] synthase II: OXSM.
6. 3-Oxohexanoyl-[acp] <=> (3R)-3-Hydroxyhexanoyl-[acyl-carrier protein]. (3R)-3-Hydroxyhexanoyl-[acyl-carrier protein] + NADP+ <=> 3-Oxohexanoyl-[acp] + NADPH + H+ (R04953, EC 2.3.1.85, 1.1.1.-). Catalysed by fatty acid synthase, animal type: FASN; carbonyl reductase 4 / 3-oxoacyl-[acyl-carrier protein] reductase beta subunit: CBR4.
7. (3R)-3-Hydroxyhexanoyl-[acyl-carrier protein] <=> trans-Hex-2-enoyl-[acp]. (3R)-3-Hydroxyhexanoyl-[acyl-carrier protein] <=> trans-Hex-2-enoyl-[acp] + H2O (R04954, EC 2.3.1.85, 4.2.1.-). Catalysed by fatty acid synthase, animal type: FASN; 3-hydroxyacyl-thioester dehydratase, animal type: HTD2.
8. trans-Hex-2-enoyl-[acp] <=> Hexanoyl-[acp]. Hexanoyl-[acp] + NADP+ <=> trans-Hex-2-enoyl-[acp] + NADPH + H+ (R04956, EC 2.3.1.85, 1.3.1.-). Catalysed by fatty acid synthase, animal type: FASN; mitochondrial enoyl-[acyl-carrier protein] reductase / trans-2-enoyl-CoA reductase: MECR.
9. Hexanoyl-[acp] + Malonyl-[acyl-carrier protein] => 3-Oxooctanoyl-[acp]. Hexanoyl-[acp] + Malonyl-[acyl-carrier protein] <=> 3-Oxooctanoyl-[acp] + CO2 + Acyl-carrier protein (R04957, EC 2.3.1.179, 2.3.1.85). Catalysed by fatty acid synthase, animal type: FASN; 3-oxoacyl-[acyl-carrier-protein] synthase II: OXSM.
10. 3-Oxooctanoyl-[acp] <=> (3R)-3-Hydroxyoctanoyl-[acyl-carrier protein]. (3R)-3-Hydroxyoctanoyl-[acyl-carrier protein] + NADP+ <=> 3-Oxooctanoyl-[acp] + NADPH + H+ (R04536, EC 2.3.1.85, 1.1.1.-). Catalysed by fatty acid synthase, animal type: FASN; carbonyl reductase 4 / 3-oxoacyl-[acyl-carrier protein] reductase beta subunit: CBR4.
11. (3R)-3-Hydroxyoctanoyl-[acyl-carrier protein] <=> trans-Oct-2-enoyl-[acp]. (3R)-3-Hydroxyoctanoyl-[acyl-carrier protein] <=> trans-Oct-2-enoyl-[acp] + H2O (R04537, EC 2.3.1.85, 4.2.1.-). Catalysed by fatty acid synthase, animal type: FASN; 3-hydroxyacyl-thioester dehydratase, animal type: HTD2.
12. trans-Oct-2-enoyl-[acp] <=> Octanoyl-[acp]. Octanoyl-[acp] + NADP+ <=> trans-Oct-2-enoyl-[acp] + NADPH + H+ (R04959, EC 2.3.1.85, 1.3.1.-). Catalysed by fatty acid synthase, animal type: FASN; mitochondrial enoyl-[acyl-carrier protein] reductase / trans-2-enoyl-CoA reductase: MECR.
13. Octanoyl-[acp] + Malonyl-[acyl-carrier protein] => 3-Oxodecanoyl-[acp]. Octanoyl-[acp] + Malonyl-[acyl-carrier protein] <=> 3-Oxodecanoyl-[acp] + CO2 + Acyl-carrier protein (R04960, EC 2.3.1.179, 2.3.1.85). Catalysed by fatty acid synthase, animal type: FASN; 3-oxoacyl-[acyl-carrier-protein] synthase II: OXSM.
14. 3-Oxodecanoyl-[acp] <=> (3R)-3-Hydroxydecanoyl-[acyl-carrier protein]. (3R)-3-Hydroxydecanoyl-[acyl-carrier protein] + NADP+ <=> 3-Oxodecanoyl-[acp] + NADPH (R04534, EC 2.3.1.85, 1.1.1.-). Catalysed by fatty acid synthase, animal type: FASN; carbonyl reductase 4 / 3-oxoacyl-[acyl-carrier protein] reductase beta subunit: CBR4.
15. (3R)-3-Hydroxydecanoyl-[acyl-carrier protein] <=> trans-Dec-2-enoyl-[acp]. (3R)-3-Hydroxydecanoyl-[acyl-carrier protein] <=> trans-Dec-2-enoyl-[acp] + H2O (R04535, EC 2.3.1.85, 4.2.1.-). Catalysed by fatty acid synthase, animal type: FASN; 3-hydroxyacyl-thioester dehydratase, animal type: HTD2.
16. trans-Dec-2-enoyl-[acp] <=> Decanoyl-[acp]. Decanoyl-[acp] + NADP+ <=> trans-Dec-2-enoyl-[acp] + NADPH + H+ (R04962, EC 2.3.1.85, 1.3.1.-). Catalysed by fatty acid synthase, animal type: FASN; mitochondrial enoyl-[acyl-carrier protein] reductase / trans-2-enoyl-CoA reductase: MECR.
17. Decanoyl-[acp] + Malonyl-[acyl-carrier protein] => 3-Oxododecanoyl-[acp]. Decanoyl-[acp] + Malonyl-[acyl-carrier protein] <=> 3-Oxododecanoyl-[acp] + CO2 + Acyl-carrier protein (R04963, EC 2.3.1.179, 2.3.1.85). Catalysed by fatty acid synthase, animal type: FASN; 3-oxoacyl-[acyl-carrier-protein] synthase II: OXSM.
18. 3-Oxododecanoyl-[acp] <=> (3R)-3-Hydroxydodecanoyl-[acyl-carrier protein]. (3R)-3-Hydroxydodecanoyl-[acyl-carrier protein] + NADP+ <=> 3-Oxododecanoyl-[acp] + NADPH + H+ (R04964, EC 2.3.1.85, 1.1.1.-). Catalysed by fatty acid synthase, animal type: FASN; carbonyl reductase 4 / 3-oxoacyl-[acyl-carrier protein] reductase beta subunit: CBR4.
19. (3R)-3-Hydroxydodecanoyl-[acyl-carrier protein] <=> trans-Dodec-2-enoyl-[acp]. (3R)-3-Hydroxydodecanoyl-[acyl-carrier protein] <=> trans-Dodec-2-enoyl-[acp] + H2O (R04965, EC 2.3.1.85, 4.2.1.-). Catalysed by fatty acid synthase, animal type: FASN; 3-hydroxyacyl-thioester dehydratase, animal type: HTD2.
20. trans-Dodec-2-enoyl-[acp] <=> Dodecanoyl-[acyl-carrier protein]. Dodecanoyl-[acyl-carrier protein] + NADP+ <=> trans-Dodec-2-enoyl-[acp] + NADPH + H+ (R04725, EC 2.3.1.85, 1.3.1.-). Catalysed by fatty acid synthase, animal type: FASN; mitochondrial enoyl-[acyl-carrier protein] reductase / trans-2-enoyl-CoA reductase: MECR.
21. Dodecanoyl-[acyl-carrier protein] + Malonyl-[acyl-carrier protein] => 3-Oxotetradecanoyl-[acp]. Dodecanoyl-[acyl-carrier protein] + Malonyl-[acyl-carrier protein] <=> 3-Oxotetradecanoyl-[acp] + CO2 + Acyl-carrier protein (R04726, EC 2.3.1.179, 2.3.1.85). Catalysed by fatty acid synthase, animal type: FASN; 3-oxoacyl-[acyl-carrier-protein] synthase II: OXSM.
22. 3-Oxotetradecanoyl-[acp] <=> (3R)-3-Hydroxytetradecanoyl-[acyl-carrier protein]. (3R)-3-Hydroxytetradecanoyl-[acyl-carrier protein] + NADP+ <=> 3-Oxotetradecanoyl-[acp] + NADPH + H+ (R04566, EC 2.3.1.85, 1.1.1.-). Catalysed by fatty acid synthase, animal type: FASN; carbonyl reductase 4 / 3-oxoacyl-[acyl-carrier protein] reductase beta subunit: CBR4.
23. (3R)-3-Hydroxytetradecanoyl-[acyl-carrier protein] <=> trans-Tetradec-2-enoyl-[acp]. (3R)-3-Hydroxytetradecanoyl-[acyl-carrier protein] <=> trans-Tetradec-2-enoyl-[acp] + H2O (R04568, EC 2.3.1.85, 4.2.1.-). Catalysed by fatty acid synthase, animal type: FASN; 3-hydroxyacyl-thioester dehydratase, animal type: HTD2.
24. trans-Tetradec-2-enoyl-[acp] <=> Tetradecanoyl-[acp]. Tetradecanoyl-[acp] + NADP+ <=> trans-Tetradec-2-enoyl-[acp] + NADPH + H+ (R04967, EC 2.3.1.85, 1.3.1.-). Catalysed by fatty acid synthase, animal type: FASN; mitochondrial enoyl-[acyl-carrier protein] reductase / trans-2-enoyl-CoA reductase: MECR.
25. Tetradecanoyl-[acp] + Malonyl-[acyl-carrier protein] => 3-Oxohexadecanoyl-[acp]. Tetradecanoyl-[acp] + Malonyl-[acyl-carrier protein] <=> 3-Oxohexadecanoyl-[acp] + CO2 + Acyl-carrier protein (R04968, EC 2.3.1.179, 2.3.1.85). Catalysed by fatty acid synthase, animal type: FASN; 3-oxoacyl-[acyl-carrier-protein] synthase II: OXSM.
26. 3-Oxohexadecanoyl-[acp] <=> (3R)-3-Hydroxypalmitoyl-[acyl-carrier protein]. (3R)-3-Hydroxypalmitoyl-[acyl-carrier protein] + NADP+ <=> 3-Oxohexadecanoyl-[acp] + NADPH + H+ (R04543, EC 2.3.1.85, 1.1.1.-). Catalysed by fatty acid synthase, animal type: FASN; carbonyl reductase 4 / 3-oxoacyl-[acyl-carrier protein] reductase beta subunit: CBR4.
27. (3R)-3-Hydroxypalmitoyl-[acyl-carrier protein] <=> trans-Hexadec-2-enoyl-[acp]. (3R)-3-Hydroxypalmitoyl-[acyl-carrier protein] <=> trans-Hexadec-2-enoyl-[acp] + H2O (R04544, EC 2.3.1.85, 4.2.1.-). Catalysed by fatty acid synthase, animal type: FASN; 3-hydroxyacyl-thioester dehydratase, animal type: HTD2.
28. trans-Hexadec-2-enoyl-[acp] <=> Hexadecanoyl-[acp]. Hexadecanoyl-[acp] + NADP+ <=> trans-Hexadec-2-enoyl-[acp] + NADPH + H+ (R04970, EC 2.3.1.85, 1.3.1.-). Catalysed by fatty acid synthase, animal type: FASN; mitochondrial enoyl-[acyl-carrier protein] reductase / trans-2-enoyl-CoA reductase: MECR.

## Fatty acid biosynthesis, initiation (module M00082, complete in this genome)
1. Acetyl-CoA <=> Malonyl-CoA. ATP + Acetyl-CoA + HCO3- <=> ADP + Orthophosphate + Malonyl-CoA (R00742, EC 6.4.1.2). Catalysed by acetyl-CoA carboxylase / biotin carboxylase 2: ACACB (114062660); acetyl-CoA carboxylase / biotin carboxylase 1: ACACA (114057474).
2. Malonyl-CoA => Malonyl-[acyl-carrier protein]. Malonyl-CoA + Acyl-carrier protein <=> CoA + Malonyl-[acyl-carrier protein] (R01626, EC 2.3.1.39, 2.3.1.85). Catalysed by [acyl-carrier-protein] S-malonyltransferase: MCAT (114068616); fatty acid synthase, animal type: FASN.
3. From the substrate of step 1: Acetyl-CoA => Acetyl-[acyl-carrier protein]. Acetyl-CoA + Acyl-carrier protein <=> CoA + Acetyl-[acyl-carrier protein] (R01624, EC 2.3.1.85). Catalysed by fatty acid synthase, animal type: FASN.
4. Acetyl-[acyl-carrier protein] + Malonyl-[acyl-carrier protein] => Acetoacetyl-[acp]. Reaction R04355 (FASN, OXSM), as in step 1 of module M00083.

## Further reactions
- Hexadecanoic acid => Palmitoyl-CoA. ATP + Hexadecanoic acid + CoA <=> AMP + Palmitoyl-CoA + Diphosphate (R01280, EC 6.2.1.3). Catalysed by long-chain-fatty-acid---CoA ligase: ACSL4 (114059693), ACSL1 (114055576), ACSL5 (114057393), ACSL6 (114065700), ACSL3 (114067625); long-chain-fatty-acid---CoA ligase: ACSBG1 (114066690), ACSBG2 (114070811).
- Acyl-[acyl-carrier protein] + Malonyl-[acyl-carrier protein] => 3-Oxoacyl-[acyl-carrier protein]. Acyl-[acyl-carrier protein] + Malonyl-[acyl-carrier protein] <=> 3-Oxoacyl-[acyl-carrier protein] + CO2 + Acyl-carrier protein (R02768, EC 2.3.1.179). Catalysed by 3-oxoacyl-[acyl-carrier-protein] synthase II: OXSM.
- 3-Oxoacyl-[acyl-carrier protein] <=> (3R)-3-Hydroxyacyl-[acyl-carrier protein]. (3R)-3-Hydroxyacyl-[acyl-carrier protein] + NADP+ <=> 3-Oxoacyl-[acyl-carrier protein] + NADPH + H+ (R02767, EC 1.1.1.-). Catalysed by carbonyl reductase 4 / 3-oxoacyl-[acyl-carrier protein] reductase beta subunit: CBR4.
- (3R)-3-Hydroxyacyl-[acyl-carrier protein] <=> trans-2,3-Dehydroacyl-[acyl-carrier protein]. (3R)-3-Hydroxyacyl-[acyl-carrier protein] <=> trans-2,3-Dehydroacyl-[acyl-carrier protein] + H2O (R10208, EC 4.2.1.-). Catalysed by 3-hydroxyacyl-thioester dehydratase, animal type: HTD2.
- trans-2,3-Dehydroacyl-[acyl-carrier protein] <=> Acyl-[acyl-carrier protein]. Acyl-[acyl-carrier protein] + NADP+ <=> trans-2,3-Dehydroacyl-[acyl-carrier protein] + NADPH + H+ (R01404, EC 1.3.1.-). Catalysed by fatty acid synthase, animal type: FASN; mitochondrial enoyl-[acyl-carrier protein] reductase / trans-2-enoyl-CoA reductase: MECR.
- Hexadecanoyl-[acp] + Malonyl-[acyl-carrier protein] => 3-Oxostearoyl-[acp]. Hexadecanoyl-[acp] + Malonyl-[acyl-carrier protein] <=> 3-Oxostearoyl-[acp] + Acyl-carrier protein + CO2 (R07762, EC 2.3.1.179). Catalysed by 3-oxoacyl-[acyl-carrier-protein] synthase II: OXSM.
- Octanoyl-[acp] => Octanoic acid. Octanoyl-[acp] + H2O <=> Acyl-carrier protein + Octanoic acid (R08157, EC 3.1.2.21). Catalysed by medium-chain acyl-[acyl-carrier-protein] hydrolase: OLAH (114065102).
- Decanoyl-[acp] => Decanoic acid. Decanoyl-[acp] + H2O <=> Acyl-carrier protein + Decanoic acid (R08158, EC 3.1.2.21). Catalysed by medium-chain acyl-[acyl-carrier-protein] hydrolase: OLAH.
- Dodecanoyl-[acyl-carrier protein] => Dodecanoic acid. Dodecanoyl-[acyl-carrier protein] + H2O <=> Acyl-carrier protein + Dodecanoic acid (R04014, EC 3.1.2.21). Catalysed by medium-chain acyl-[acyl-carrier-protein] hydrolase: OLAH.
- Tetradecanoyl-[acp] => Tetradecanoic acid. Tetradecanoyl-[acp] + H2O <=> Acyl-carrier protein + Tetradecanoic acid (R08159, EC 3.1.2.14). Catalysed by fatty acid synthase, animal type: FASN.
- Hexadecanoyl-[acp] => Hexadecanoic acid. Hexadecanoyl-[acp] + H2O <=> Acyl-carrier protein + Hexadecanoic acid (R01706, EC 2.3.1.85). Catalysed by fatty acid synthase, animal type: FASN.
- Malonyl-CoA + Acetyl-CoA => Long-chain fatty acid. Acetyl-CoA + n Malonyl-CoA + 2n NADPH + 2n H+ <=> Long-chain fatty acid + n CO2 + 2n NADP+ + (n+1) CoA + n H2O (R05188, EC 2.3.1.85). Catalysed by fatty acid synthase, animal type: FASN.
- Long-chain fatty acid => Long-chain acyl-CoA. ATP + Long-chain fatty acid + CoA <=> AMP + Diphosphate + Long-chain acyl-CoA (R00390, EC 6.2.1.3). Catalysed by long-chain-fatty-acid---CoA ligase: ACSL4, ACSL1, ACSL5, ACSL6, ACSL3; long-chain-fatty-acid---CoA ligase: ACSBG1, ACSBG2.
- Malonate => Malonyl-CoA. ATP + Malonate + CoA <=> AMP + Diphosphate + Malonyl-CoA (R12300, EC 6.2.1.76, 6.2.1.-). Catalysed by malonyl-CoA/methylmalonyl-CoA synthetase: ACSF3 (114068202).
- Long-chain acyl-[acyl-carrier protein] => Long-chain fatty acid. Long-chain acyl-[acyl-carrier protein] + H2O <=> Acyl-carrier protein + Long-chain fatty acid (R12329, EC 3.1.2.21). Catalysed by medium-chain acyl-[acyl-carrier-protein] hydrolase: OLAH.

## Other genes on the map
- HSD17B8 (114073640): estradiol 17-beta-dehydrogenase 8 [K13370; EC 1.1.1.62, 1.1.1.239]

## Compounds on the reference map, across all species
Acetyl-CoA; Malonyl-CoA; Palmitoyl-CoA; Acyl-[acyl-carrier protein]; Acyl-carrier protein; Hexadecanoic acid; Malonate; Long-chain fatty acid; 3-Oxoacyl-[acyl-carrier protein]; trans-2,3-Dehydroacyl-[acyl-carrier protein]; (9Z)-Octadecenoic acid; Oleoyl-[acyl-carrier protein]; Malonyl-[acyl-carrier protein]; (3R)-3-Hydroxyacyl-[acyl-carrier protein]; Octadecanoic acid; Decanoic acid; Dodecanoic acid; Long-chain acyl-CoA; Acetyl-[acyl-carrier protein]; Octadecanoyl-[acyl-carrier protein]; cis-Dec-3-enoyl-[acp]; But-2-enoyl-[acyl-carrier protein]; (3R)-3-Hydroxybutanoyl-[acyl-carrier protein]; (3R)-3-Hydroxydecanoyl-[acyl-carrier protein]; (3R)-3-Hydroxyoctanoyl-[acyl-carrier protein]; (3R)-3-Hydroxypalmitoyl-[acyl-carrier protein]; (3R)-3-Hydroxytetradecanoyl-[acyl-carrier protein]; Dodecanoyl-[acyl-carrier protein]; Acetoacetyl-[acp]; Butyryl-[acp]; 3-Oxohexanoyl-[acp]; (3R)-3-Hydroxyhexanoyl-[acyl-carrier protein]; trans-Hex-2-enoyl-[acp]; Hexanoyl-[acp]; 3-Oxooctanoyl-[acp]; trans-Oct-2-enoyl-[acp]; Octanoyl-[acp]; 3-Oxodecanoyl-[acp]; trans-Dec-2-enoyl-[acp]; Decanoyl-[acp]; 3-Oxododecanoyl-[acp]; (3R)-3-Hydroxydodecanoyl-[acyl-carrier protein]; trans-Dodec-2-enoyl-[acp]; 3-Oxotetradecanoyl-[acp]; trans-Tetradec-2-enoyl-[acp]; Tetradecanoyl-[acp]; 3-Oxohexadecanoyl-[acp]; trans-Hexadec-2-enoyl-[acp]; Hexadecanoyl-[acp]; Octanoic acid; Tetradecanoic acid; (9Z)-Hexadecenoic acid; 3-Oxostearoyl-[acp]; (3R)-3-Hydroxyoctadecanoyl-[acyl-carrier protein]; (2E)-Octadecenoyl-[acp]; Hexadecenoyl-[acyl-carrier protein]; Long-chain acyl-[acyl-carrier protein]; n-7 Unsaturated acyl-[acyl-carrier protein]

## Modules complete in this genome
- beta-Oxidation, acyl-CoA synthesis (M00086)
- Fatty acid biosynthesis, initiation (M00082)
- Fatty acid biosynthesis, elongation (M00083)
- Fatty acid biosynthesis in mitochondria, animals (M00873)

## Related pathways
- Citrate cycle (TCA cycle); Fatty acid elongation; Fatty acid degradation; beta-Alanine metabolism; Glycerolipid metabolism; Glycerophospholipid metabolism; Pyruvate metabolism; Lipoic acid metabolism
